Glutathione metabolism in Oceanibaculum pacificum

Class: Sulfur metabolism. Proteins placed by automatic annotation (unreviewed entries).

Member: glutathione gamma-glutamate hydrolase (EC 3.4.19.13); gamma-glutamyltransferase (EC 2.3.2.2). Genes: AUP43_16115 (A0A154WG70)
  glutathione + H2O = L-cysteinylglycine + L-glutamate [RHEA:28807]
  an S-substituted glutathione + H2O = an S-substituted L-cysteinylglycine + L-glutamate [RHEA:59468]
  an N-terminal (5-L-glutamyl)-[peptide] + an alpha-amino acid = 5-L-glutamyl amino acid + an N-terminal L-alpha-aminoacyl-[peptide] [RHEA:23904]
Member: glutathione gamma-glutamate hydrolase (EC 3.4.19.13); gamma-glutamyltransferase (EC 2.3.2.2). Genes: AUP43_08435 (A0A154W518), AUP43_04300 (A0A154WGC5)
  an S-substituted glutathione + H2O = an S-substituted L-cysteinylglycine + L-glutamate [RHEA:59468]
  glutathione + H2O = L-cysteinylglycine + L-glutamate [RHEA:28807]
  an N-terminal (5-L-glutamyl)-[peptide] + an alpha-amino acid = 5-L-glutamyl amino acid + an N-terminal L-alpha-aminoacyl-[peptide] [RHEA:23904]
